MapMan bin: Solute transport > carrier-mediated transport > MFS superfamily > SP family > inositol transporter (INT)
Species: Aegilops tauschii
Database: MapMan bin assignment (PLAZA 5.0)
Identifier: 24.2.2.1.3
Parent bin: Solute transport > carrier-mediated transport > MFS superfamily > SP family

Genes assigned to this bin (2):
- AET2Gv20567600
- AET2Gv20859000
